Organism: Streptomyces ficellus. Proteins placed by automatic annotation (unreviewed entries).

Sub-pathway: acetyl-CoA from acetate
Step 1 of 2: acetate kinase (EC 2.7.2.1). Genes: ackA (EIZ62_09370, A0A6I6FC10)
  acetate + ATP = acetyl phosphate + ADP [RHEA:11352]
Step 2 of 2: phosphate acetyltransferase (EC 2.3.1.8). Genes: EIZ62_09365 (A0A6I6FPK7)
  acetyl-CoA + phosphate = acetyl phosphate + CoA [RHEA:19521]

Pathway: acetyl-CoA biosynthesis (metabolic intermediate biosynthesis) in Streptomyces ficellus.
